Protein degradation > peptide tagging > Ubiquitin (UBQ)-anchor addition (ubiquitylation) > UBQ-ligase E3 activities > U-Box E3 ligase activities
Arabidopsis thaliana, MapMan bin assignment (Mercator4 X4, Ensembl Plants 39)

Identifier: 19.4.1.5.2
Parent bin: Protein degradation > peptide tagging > Ubiquitin (UBQ)-anchor addition (ubiquitylation) > UBQ-ligase E3 activities
Child terms with annotated genes: Protein degradation > peptide tagging > Ubiquitin (UBQ)-anchor addition (ubiquitylation) > UBQ-ligase E3 activities > U-Box E3 ligase activities > PUB-type (17)

Protein degradation > peptide tagging > Ubiquitin (UBQ)-anchor addition (ubiquitylation) > UBQ-ligase E3 activities > U-Box E3 ligase activities > PUB-type (17):
AT1G71020, AT5G62560, PUB12, CMPG2, PUB43, PUB19, AT1G68940, PUB39, AT5G40140, SAUL1, PUB38, AT5G67340, AT5G09800, PUB29, PUB18, PUB9, AT1G23030
